Vesicle trafficking > post-Golgi trafficking > target membrane fusion > regulation
Trifolium pratense, MapMan bin assignment (PLAZA 5.0)

Identifier: 22.3.5.2
Parent bin: Vesicle trafficking > post-Golgi trafficking > target membrane fusion
Child terms with annotated genes: Vesicle trafficking > post-Golgi trafficking > target membrane fusion > regulation > regulatory protein (VPS45) (1); Vesicle trafficking > post-Golgi trafficking > target membrane fusion > regulation > tethering factor (TNO1) (1); Vesicle trafficking > post-Golgi trafficking > target membrane fusion > regulation > regulatory protein (TMS) (4); Vesicle trafficking > post-Golgi trafficking > target membrane fusion > regulation > regulatory protein (alpha-SNAP/SEC17) (3)

Vesicle trafficking > post-Golgi trafficking > target membrane fusion > regulation > regulatory protein (VPS45) (1):
- TPR.G18763

Vesicle trafficking > post-Golgi trafficking > target membrane fusion > regulation > tethering factor (TNO1) (1):
TPR.G14240

Vesicle trafficking > post-Golgi trafficking > target membrane fusion > regulation > regulatory protein (TMS) (4):
- TPR.G13734
- TPR.G38423
- TPR.G33895
- TPR.G8412

Vesicle trafficking > post-Golgi trafficking > target membrane fusion > regulation > regulatory protein (alpha-SNAP/SEC17) (3):
TPR.G20200 TPR.G18664 TPR.G28642
